Nucleotide Metabolism in Geobacter bemidjiensis Bem
Subsystem of EMBL GEMs Geobacter bemidjiensis Bem, a genome-scale metabolic model of Geobacter bemidjiensis Bem. It holds 6 reactions and 5 genes.
The model file names no subsystems; reactions are grouped by the subsystem or pathway that their identifiers have in BiGG, VMH, KEGG or MetaCyc, so a group may be only a fragment of its pathway.

- AMP + Inorganic triphosphate <=> ADP + Diphosphate in the cytosol. Adenylate kinase (Inorganic triphosphate) (EC 2.7.4.3), encoded by WP_012529387.1.
- CMP + H+ + H2O => Ammonium + UMP in the cytosol. CMP deaminase (EC 3.5.4.12), encoded by WP_012531459.1.
- ATP + Ammonium + UTP => ADP + CTP + 2 H+ + Phosphate in the cytosol. CTP synthase  NH3 (EC 6.3.4.2), encoded by WP_012530034.1.
- H+ + H2O + 5-Methylcytosine <=> Ammonium + Thymine in the cytosol. 5-Methylcytosine aminohydrolase (EC 3.5.4.1), encoded by WP_012531992.1.
- Nicotinamide adenine dinucleotide phosphate => NMN + 3',5'-cyclic adenosine monophosphate-2'-phosphate in the cytosol. Nicotinamide adenine dinucleotide phosphate cyclase, encoded by WP_012528640.1.
- H2O + 3',5'-cyclic adenosine monophosphate-2'-phosphate => CAMP + H+ + Phosphate in the cytosol. 3',5'-cyclic adenylate-2'-phosphate 2'-phosphatase, no gene assigned.

Genes: WP_012529387.1, WP_012531459.1, WP_012530034.1, WP_012531992.1, WP_012528640.1